Organism: Drechmeria coniospora. Proteins placed by automatic annotation (unreviewed entries).

Sub-pathway: 5-aminolevulinate from glycine
Step 1 of 1: 5-aminolevulinate synthase (EC 2.3.1.37). Genes: DCS_01217 (A0A151GSP3)
  succinyl-CoA + glycine + H(+) = 5-aminolevulinate + CO2 + CoA [RHEA:12921]

Sub-pathway: coproporphyrinogen-III from 5-aminolevulinate
Step 1 of 4: porphobilinogen synthase (EC 4.2.1.24). Genes: DCS_01498 (A0A151GTG6)
  2 5-aminolevulinate = porphobilinogen + 2 H2O + H(+) [RHEA:24064]
Step 2 of 4: hydroxymethylbilane synthase (EC 2.5.1.61). Genes: DCS_02023 (A0A151GUU2)
  4 porphobilinogen + H2O = hydroxymethylbilane + 4 NH4(+) [RHEA:13185]
Step 4 of 4: uroporphyrinogen decarboxylase (EC 4.1.1.37). Genes: DCS_07891 (A0A151GFT3)
  uroporphyrinogen III + 4 H(+) = coproporphyrinogen III + 4 CO2 [RHEA:19865]
  uroporphyrinogen I + 4 H(+) = coproporphyrinogen I + 4 CO2 [RHEA:31239]

Sub-pathway: protoporphyrin-IX from protoporphyrinogen-IX
Step 1 of 1: protoporphyrinogen oxidase (EC 1.3.3.4). Genes: DCS_07968 (A0A151GFX2)
  protoporphyrinogen IX + 3 O2 = protoporphyrin IX + 3 H2O2 [RHEA:25576]

Not placed at a step:
Other members. Genes: DCS_07857 (A0A151GFQ1), DCS_01846 (A0A151GUF4)

Pathway: protoporphyrin-IX biosynthesis (porphyrin-containing compound metabolism) in Drechmeria coniospora.
